Organism: Rattus norvegicus (translated from human by orthology)
Evidence: text mining, prediction, high-throughput screens or automatic expansion of pathway diagrams; not curated as such by hand

Text-mined or predicted regulation:
Transcription factors without a cited paper, each regulates transcription of [this gene product]: A6KC47, Egr1, Esr1, Hnf4a [PAZAR, DoRothEA confidence D]

Target: A6HLE7
Identifier: A6HLE7